Polypeptide chain elongation in Halpernia frigidisoli

Class: Protein biosynthesis. Proteins placed by automatic annotation (unreviewed entries).

Other members. Genes: efp (SAMN05443292_0037, A0A1I3CS32)
